Menaquinone biosynthesis in Pisciglobus halotolerans

Class: Quinol/quinone metabolism. Proteins placed by automatic annotation (unreviewed entries).

Other members. Genes: SAMN04489868_10441 (A0A1I3B641), SAMN04489868_10963 (A0A1I3BUK5), SAMN04489868_11633 (A0A1I3CCF6)
